1,6-anhydro-N-acetylmuramate degradation in Micromonospora chokoriensis

Class: Amino-sugar metabolism. Proteins placed by automatic annotation (unreviewed entries).

Member: anhydro-N-acetylmuramic acid kinase (EC 2.7.1.170). Genes: anmK (GA0070612_5917, A0A1C4Z7E3)
  1,6-anhydro-N-acetyl-beta-muramate + ATP + H2O = N-acetyl-D-muramate 6-phosphate + ADP + H(+) [RHEA:24952]
